# Cytokine-cytokine receptor interaction - Physeter macrocephalus (sperm whale)
KEGG pathway pcad04060
Organism: Physeter macrocephalus (sperm whale) (Eukaryotes > Animals > Mammals > Artiodactyla)
The steps and any description are KEGG's general ones. This genome's genes are matched to them by orthology.
Class: Environmental Information Processing > Signaling molecules and interaction

Cytokines are soluble extracellular proteins or glycoproteins that are crucial intercellular regulators and mobilizers of cells engaged in innate as well as adaptive inflammatory host defenses, cell growth, differentiation, cell death, angiogenesis, and development and repair processes aimed at the restoration of homeostasis. Cytokines are released by various cells in the body, usually in response to an activating stimulus, and they induce responses through binding to specific receptors on the cell surface of target cells. Cytokines can be grouped by structure into different families and their receptors can likewise be grouped.

Interactions and regulation (reference wiring, genes placed by orthology):
* IL6 activates the complex of IL6ST + IL6R.
* 102980314 [IFNA]/112065747 [IFNA] activates the complex of IFNAR2 + IFNAR1.
* TNF activates TNFRSF1A and TNFRSF1B.
* CCL1 activates CCR8 and ACKR4.
* CCL25 activates CCR9 and ACKR4.
* CCL19 activates ACKR4 and CCR7.
* CCL21 activates ACKR4 and CCR7.
* 102996195 [CCL3]/112065981 [CCL3] activates CCR5.
* 102996463 [CCL4] activates CCR5.
* 102981375 [CXCL1_2_3]/102982314 [CXCL1_2_3]/112062060 [CXCL1_2_3] activates CXCR1 and 102995856 [CXCR2].
* 102980255 [CXCL5_6] activates CXCR1 and 102995856 [CXCR2].
* CXCL8 activates CXCR1 and 102995856 [CXCR2].
* IL2 activates the complex of IL2RG + IL2RB + IL2RA and the complex of IL2RG + IL2RB.
* IL4 activates the complex of IL4R + IL2RG.
* IL7 activates the complex of IL7R + IL2RG.
* IL11 activates the complex of IL11RA + IL6ST.
* IL12A/IL12B activates the complex of 102991572 [IL12RB2] + IL12RB1.
* IL23A activates the complex of IL12RB1 + IL23R.
* IFNB1 activates the complex of IFNAR2 + IFNAR1.
* 102979729 [IFNW] group (102979729 [IFNW], 102988948 [IFNW], 102989891 [IFNW], 112065745 [IFNW]) activates the complex of IFNAR2 + IFNAR1.
* IFNK activates the complex of IFNAR2 + IFNAR1.
* IFNE activates the complex of IFNAR2 + IFNAR1.
* IFNG activates the complex of IFNGR2 + IFNGR1.
* LTA activates TNFRSF1A, TNFRSF1B and LTBR.
* LTB activates LTBR.
* TNFSF14 activates LTBR and TNFRSF6B.
* FASLG activates TNFRSF6B and FAS.
* TGFB1 is linked to the complex of TGFBR1 + TGFBR2 (relation type not given).
* TGFB2 is linked to the complex of TGFBR1 + TGFBR2 (relation type not given).
* TGFB3 is linked to the complex of TGFBR1 + TGFBR2 and the complex of ACVRL1 + TGFBR2 (relation type not given).
* GDF15 is linked to TGFBR2 (relation type not given).
* BMP2 activates the complex of BMPR1A + ACVR2A, the complex of BMPR1A + ACVR2B, the complex of BMPR1A + BMPR2, the complex of ACVR2A + BMPR1B, the complex of BMPR1B + ACVR2B and the complex of BMPR2 + BMPR1B.
* BMP4 activates the complex of BMPR1A + ACVR2A, the complex of BMPR1A + ACVR2B, the complex of BMPR1A + BMPR2, the complex of ACVR2A + BMPR1B, the complex of BMPR1B + ACVR2B and the complex of BMPR2 + BMPR1B.
* GDF5 activates the complex of BMPR1A + ACVR2A, the complex of BMPR1A + ACVR2B, the complex of BMPR1A + BMPR2, the complex of ACVR2A + BMPR1B, the complex of BMPR1B + ACVR2B and the complex of BMPR2 + BMPR1B.
* GDF6 activates the complex of BMPR1A + ACVR2A, the complex of BMPR1A + ACVR2B, the complex of BMPR1A + BMPR2, the complex of ACVR2A + BMPR1B, the complex of BMPR1B + ACVR2B and the complex of BMPR2 + BMPR1B.
* CCL22 activates CCR4.
* CCL5 activates CCR4, CCR5, CCR3 and CCR1.
* PPBP activates 102995856 [CXCR2].
* 102980818 [PF4] activates CXCR3.
* CXCL9 activates CXCR3.
* CXCL10 activates CXCR3.
* CXCL11 activates CXCR3.
* IL9 activates the complex of 102995650 [IL9R] + IL2RG.
* IL15 activates the complex of IL15RA + IL2RG + IL2RB.
* IL21 activates the complex of IL21R + IL2RG.
* IL27/102994902 [EBI3] activates the complex of IL27RA + IL6ST.
* IL1A activates the complex of IL1RAP + IL1R1 and IL1R2.
* IL1B activates the complex of IL1RAP + IL1R1 and IL1R2.
* 102975759 [IL1RN] activates IL1R2.
* 102975759 [IL1RN] inhibits the complex of IL1RAP + IL1R1.
* IL36RN activates the complex of IL1RAP + IL36R.
* TNFSF15 activates TNFRSF6B and TNFRSF25.
* TNFSF10 activates TNFRSF10B/102980036 [TNFRSF10A_B].
* GDF2 is linked to the complex of ACVRL1 + ACVR2A and the complex of ACVRL1 + BMPR2 (relation type not given).
* BMP10 is linked to the complex of ACVRL1 + ACVR2A and the complex of ACVRL1 + BMPR2 (relation type not given).
* INHA is linked to ACVR2A and ACVR2B (relation type not given).
* BMP3 is linked to ACVR2B (relation type not given).
* GDF7 activates the complex of BMPR1A + ACVR2A, the complex of BMPR1A + ACVR2B, the complex of BMPR1A + BMPR2, the complex of ACVR2A + BMPR1B, the complex of BMPR1B + ACVR2B and the complex of BMPR2 + BMPR1B.
* BMP15 activates the complex of BMPR2 + BMPR1B.
* 102996195 [CCL3]/112065981 [CCL3] activates CCR1.
* 102989537 [CCL8] activates CCR5, ACKR4, 102984380 [CCR2] and CCR1.
* 102990890 [CCL14] activates CCR1.
* CXCL13 activates CXCR3 and CXCR5.
* CXCL12 activates CXCR4 and ACKR3.
* 102976516 [CXCL16]/112065964 [CXCL16] activates CXCR6.
* IL3 activates the complex of IL3RA + CSF2RB.
* CLCF1 activates the complex of CNTFR + LIFR + IL6ST.
* CNTF activates the complex of CNTFR + LIFR + IL6ST.
* CTF1/102992377 [CTF2] activates the complex of LIFR + IL6ST.
* LIF activates the complex of LIFR + IL6ST.
* 102979276 [IL36A] activates the complex of IL1RAP + IL36R.
* 102979564 [IL36B] activates the complex of IL1RAP + IL36R.
* 102979011 [IL36G] activates the complex of IL1RAP + IL36R.
* 102976532 [IL1F10] activates the complex of IL1RAP + IL36R.
* IL18 activates the complex of IL18RAP + IL18R1.
* EDA activates EDAR.
* EDA activates EDA2R.
* NGF activates NGFR.
* GDF10 is linked to the complex of 114486512 [ACVR1B] + ACVR2A (relation type not given).
* GDF11 is linked to the complex of TGFBR1 + ACVR2A, the complex of TGFBR1 + ACVR2B, the complex of 114486512 [ACVR1B] + ACVR2A and the complex of 114486512 [ACVR1B] + ACVR2B (relation type not given).
* CCL16 activates CCR1.
* 102990617 [CCL15_23] activates CCR1.
* 102990617 [CCL15_23] activates CCR3.
* IL5 activates the complex of IL5RA + CSF2RB.
* CSF2 activates the complex of CSF2RB + CSF2RA.
* IL4 activates IL4R, the complex of IL13RA1 + IL4R and the complex of IL4R + IL13RA2.
* OSM activates the complex of LIFR + IL6ST.
* OSM activates the complex of OSMR + IL6ST.
* IL17A activates the complex of IL17RA + IL17RC.
* IL33 activates the complex of IL33R + IL1RAP.
* TNFSF11 activates TNFRSF11B and TNFRSF11A.
* TNFSF12/102989225 [TNFSF12] activates TNFRSF12A.
* CD70 activates CD27.
* TNFSF8 activates TNFRSF8.
* INHBA is linked to the complex of 114486512 [ACVR1B] + ACVR2A and the complex of 114486512 [ACVR1B] + ACVR2B (relation type not given).
* INHBB is linked to the complex of 114486512 [ACVR1B] + ACVR2A, the complex of 114486512 [ACVR1B] + ACVR2B, the complex of ACVR1C + ACVR2A and the complex of ACVR1C + ACVR2B (relation type not given).
* GDF3 is linked to the complex of 114486512 [ACVR1B] + ACVR2A, the complex of 114486512 [ACVR1B] + ACVR2B, the complex of ACVR1C + ACVR2A and the complex of ACVR1C + ACVR2B (relation type not given).
* NODAL is linked to the complex of 114486512 [ACVR1B] + ACVR2A, the complex of 114486512 [ACVR1B] + ACVR2B, the complex of ACVR1C + ACVR2A and the complex of ACVR1C + ACVR2B (relation type not given).
* MSTN activates the complex of TGFBR1 + ACVR2B and the complex of 114486512 [ACVR1B] + ACVR2B.
* BMP5 activates the complex of ACVR2A + ACVR1, the complex of ACVR1 + ACVR2B, the complex of BMPR2 + ACVR1, the complex of BMPR1A + ACVR2A, the complex of BMPR1A + ACVR2B, the complex of BMPR1A + BMPR2, the complex of BMPR1B + ACVR2A, the complex of BMPR1B + ACVR2B and the complex of BMPR2 + BMPR1B.
* BMP6 activates the complex of ACVR2A + ACVR1, the complex of ACVR1 + ACVR2B, the complex of BMPR2 + ACVR1, the complex of BMPR1A + ACVR2A, the complex of BMPR1A + ACVR2B, the complex of BMPR1A + BMPR2, the complex of BMPR1B + ACVR2A, the complex of BMPR1B + ACVR2B and the complex of BMPR2 + BMPR1B.
* BMP7 activates the complex of ACVR2A + ACVR1, the complex of ACVR1 + ACVR2B, the complex of BMPR2 + ACVR1, the complex of BMPR1A + ACVR2A, the complex of BMPR1A + ACVR2B, the complex of BMPR1A + BMPR2, the complex of BMPR1B + ACVR2A, the complex of BMPR1B + ACVR2B and the complex of BMPR2 + BMPR1B.
* 102991425 [BMP8]/112065317 [BMP8] activates the complex of ACVR2A + ACVR1, the complex of ACVR1 + ACVR2B, the complex of BMPR2 + ACVR1, the complex of BMPR1A + ACVR2A, the complex of BMPR1A + ACVR2B, the complex of BMPR1A + BMPR2, the complex of BMPR1B + ACVR2A, the complex of BMPR1B + ACVR2B and the complex of BMPR2 + BMPR1B.
* 102990067 [CCL2] activates 102984380 [CCR2].
* 129391332 [CCL11] activates CCR3.
* CCL24 activates CCR3.
* CCL26 activates CCR3.
* 102985929 [XCL]/102986197 [XCL] activates XCR1.
* IL13 activates the complex of IL13RA1 + IL4R, the complex of IL4R + IL13RA2, IL13RA1 and IL13RA2.
* IL10 activates the complex of IL10RB + IL10RA.
* IL19 activates the complex of IL20RA + IL20RB.
* IL17F activates the complex of IL17RA + IL17RC.
* IL17B activates IL17RB.
* IL17C activates IL17RE.
* CD40LG activates CD40.
* TNFSF9 activates TNFRSF9.
* TNFSF4 activates TNFRSF4.
* GDF9 is linked to the complex of 114486512 [ACVR1B] + BMPR2 (relation type not given).
* CCL27/102983189 [CCL27] activates 102984380 [CCR2], CCR3 and CCR10.
* CCL28 activates CCR3 and CCR10.
* CCL20 activates CCR6.
* CX3CL1 activates CX3CR1.
* EPO activates EPOR.
* 102979127 [GH] activates GHR.
* PRL activates PRLR.
* THPO activates MPL.
* IL20 activates the complex of IL20RA + IL20RB and the complex of IL22RA1 + IL20RB.
* IL24 activates the complex of IL20RA + IL20RB and the complex of IL22RA1 + IL20RB.
* IL22 activates the complex of IL10RB + IL22RA1.
* IL26 activates the complex of IL20RA + IL10RB.
* IL25 activates the complex of IL17RB + IL17RA.
* TNFSF13 activates TNFRSF17 and TNFRSF13B.
* TNFSF13B activates TNFRSF17, TNFRSF13B and TNFRSF13C.
* AMH is linked to the complex of ACVR1 + AMHR2 and the complex of BMPR1A + AMHR2 (relation type not given).
* CSF3 activates CSF3R.
* 102990481 [LEP]/112066353 [LEP] activates LEPR.
* 102988439 [IFNL2_3] activates the complex of IL10RB + IFNLR1.
* IL34 activates 102996862 [CSF1R].
* CSF1 activates 102996862 [CSF1R].

Genes:
* CSF2 (102973226): granulocyte-macrophage colony-stimulating factor [K05427]
* IL3 (102973496): interleukin 3 [K04736]
* IL10 (102973585): interleukin-10 [K05443]
* IL18R1 (102973670): interleukin-18 receptor 1 isoform X1 [K05173]
* IL1R1 (102973768): interleukin-1 receptor type 1 isoform X1 [K04386]
* IL1R2 (102973842): interleukin-1 receptor type 2 [K04387]
* IL19 (102973875): interleukin-19 [K05444]
* OSM (102974009): oncostatin-M [K05418]
* CD40LG (102974041): CD40 ligand [K03161]
* GDF5 (102974160): growth/differentiation factor 5 [K04664]
* IL33R (102974232): interleukin-1 receptor-like 1 [K05171]
* CSF1 (102974293): macrophage colony-stimulating factor 1 isoform X5 [K05453]
* IL2RA (102974550): interleukin-2 receptor subunit alpha [K05068]
* IL20 (102974635): interleukin-20 isoform X1 [K22667]
* IL36R (102974910): LOW QUALITY PROTEIN: interleukin-1 receptor-like 2 [K05172]
* IL10RA (102975019): interleukin-10 receptor subunit alpha [K05134]
* BMP5 (102975052): bone morphogenetic protein 5 isoform X1 [K04663]
* CCL16 (102975127): C-C motif chemokine 16 [K21093]
* TNFSF13B (102975234): tumor necrosis factor ligand superfamily member 13B isoform X2 [K05476]
* RELL1 (102975366): RELT-like protein 1 isoform X2 [K26541]
* IL36RN (102975470): interleukin-36 receptor antagonist protein isoform X1 [K05483]
* CCL5 (102975625): C-C motif chemokine 5 [K12499]
* TGFB1 (102975643): transforming growth factor beta-1 proprotein isoform X1 [K13375]
* OSMR (102975734): oncostatin-M-specific receptor subunit beta isoform X3 [K05057]
* 102975759: interleukin 1 receptor antagonist [K05481]
* TNFSF4 (102975779): tumor necrosis factor ligand superfamily member 4 [K05469]
* TNFRSF25 (102975844): tumor necrosis factor receptor superfamily member 25 [K05160]
* IL16 (102975864): pro-interleukin-16 isoform X1 [K22628]
* INHBA (102975928): inhibin beta A chain [K04667]
* ACVR2A (102976118): activin receptor type-2A [K04670; EC 2.7.11.30]
* PRL (102976160): LOW QUALITY PROTEIN: prolactin [K05439]
* INHA (102976276): inhibin alpha chain [K05500]
* IL18 (102976313): interleukin-18 [K05482]
* IL20RA (102976328): interleukin-20 receptor subunit alpha isoform X2 [K05136]
* 102976516: C-X-C motif chemokine 16 [K10035]
* 102976532: interleukin 1 family member 10 [K05488]
* IL17RE (102976534): interleukin-17 receptor E isoform X1 [K05168]
* IL7 (102976783): interleukin-7 [K05431]
* IL22RA1 (102977028): interleukin-22 receptor subunit alpha-1 isoform X3 [K05138]
* CXCL9 (102977303): C-X-C motif chemokine 9 [K05416]
* TNFRSF9 (102977317): tumor necrosis factor receptor superfamily member 9 [K05146]
* TGFB3 (102977345): transforming growth factor beta-3 proprotein [K13377]
* IL17B (102977643): interleukin-17B isoform X2 [K05490]
* IL17RC (102977652): interleukin-17 receptor C isoform X3 [K05166]
* IFNLR1 (102977854): interferon lambda receptor 1 [K05140]
* IL24 (102977875): interleukin-24 [K22668]
* IFNGR1 (102977921): interferon gamma receptor 1 [K05132]
* IL15 (102977947): interleukin-15 isoform X1 [K05433]
* TGFBR1 (102978050): TGF-beta receptor type-1 isoform X1 [K04674; EC 2.7.11.30]
* CLCF1 (102978087): cardiotrophin-like cytokine factor 1 isoform X2 [K05421]
* TNFSF14 (102978396): tumor necrosis factor ligand superfamily member 14 [K05477]
* THPO (102978432): thrombopoietin isoform X2 [K06854]
* LIF (102978572): leukemia inhibitory factor [K05419]
* BMP2 (102978631): bone morphogenetic protein 2 [K21283]
* GDF11 (102978647): growth/differentiation factor 11 [K22679]
* GDF10 (102978796): growth/differentiation factor 10 [K22674]
* INHBC (102978826): inhibin beta C chain [K22688]
* TNFRSF13B (102978902): tumor necrosis factor receptor superfamily member 13B [K05150]
* IL18RAP (102978940): interleukin-18 receptor accessory protein [K05174]
* TNFSF11 (102978976): tumor necrosis factor ligand superfamily member 11 [K05473]
* 102979011: interleukin 36 gamma [K05487]
* GDF2 (102979075): growth/differentiation factor 2 [K05503]
* IL4R (102979109): interleukin-4 receptor subunit alpha isoform X1 [K05071]
* INHBE (102979111): inhibin beta E chain [K22689]
* 102979127: growth hormone [K05438]
* CD40 (102979165): tumor necrosis factor receptor superfamily member 5 [K03160]
* 102979276: interleukin 36 alpha [K05484]
* IFNE (102979459): interferon epsilon [K05442]
* TNFRSF10B (102979472): tumor necrosis factor receptor superfamily member 10B [K04722]
* GDF6 (102979506): growth/differentiation factor 6 [K20012]
* IL17F (102979515): interleukin-17F isoform X2 [K05494]
* 102979564: interleukin 36 beta [K05486]
* EDA2R (102979614): tumor necrosis factor receptor superfamily member 27 isoform X1 [K05163]
* IL2RG (102979617): cytokine receptor common subunit gamma isoform X1 [K05070]
* 102979729: interferon omega [K05440]
* CXCL13 (102979808): C-X-C motif chemokine 13 isoform X1 [K10032]
* FASLG (102979864): tumor necrosis factor ligand superfamily member 6 [K04389]
* CCR7 (102979901): C-C chemokine receptor type 7 [K04182]
* CXCL8 (102979960): interleukin-8 [K10030]
* IL17A (102979991): interleukin-17A isoform X2 [K05489]
* 102980036: tumor necrosis factor receptor superfamily member 10B isoform X1 [K04722]
* IL6 (102980126): interleukin-6 [K05405]
* CCR8 (102980143): C-C chemokine receptor type 8 [K04183]
* CXCR3 (102980207): C-X-C chemokine receptor type 3 [K04188]
* RELL2 (102980225): RELT-like protein 2 [K26541]
* 102980255: C-X-C motif chemokine 5/6 [K05506]
* 102980314: interferon alpha [K05414]
* EPOR (102980451): erythropoietin receptor [K05079]
* PPBP (102980548): platelet basic protein [K10029]
* IL12B (102980587): interleukin-12 subunit beta [K05425]
* TNFRSF1A (102980613): tumor necrosis factor receptor superfamily member 1A isoform X1 [K03158]
* 102980818: platelet factor 4 isoform X1 [K05407]
* CD27 (102980890): CD27 antigen isoform X1 [K05144]
* CSF3R (102980945): granulocyte colony-stimulating factor receptor [K05061]
* CCL28 (102980969): C-C motif chemokine 28 [K05513]
* ACVR1 (102981211): activin receptor type-1 isoform X1 [K04675; EC 2.7.11.30]
* IL26 (102981280): LOW QUALITY PROTEIN: interleukin-26 [K05446]
* CCR3 (102981286): C-C chemokine receptor type 3 [K04178]
* 102981375: C-X-C motif chemokine 1/2/3 [K05505]
* IL20RB (102981533): interleukin-20 receptor subunit beta isoform X1 [K05137]
* BMP4 (102981535): bone morphogenetic protein 4 isoform X1 [K04662]
* IFNG (102981551): interferon gamma [K04687]
* CCR1 (102981557): C-C chemokine receptor type 1 [K04176]
* EPO (102981762): erythropoietin [K05437]
* IL23A (102981863): interleukin-23 subunit alpha [K05426]
* IL13RA2 (102982035): interleukin-13 receptor subunit alpha-2 [K05077]
* IL22 (102982113): interleukin-22 [K05445]
* IL11 (102982190): interleukin-11 [K05417]
* IL6ST (102982237): interleukin-6 receptor subunit beta isoform X2 [K05060]
* 102982314: C-X-C motif chemokine 1/2/3 [K05505]
* IL12A (102982335): interleukin-12 subunit alpha [K05406]
* IL17RB (102982488): interleukin-17 receptor B [K05165]
* PRLR (102982565): prolactin receptor [K05081]
* LTB (102982610): lymphotoxin-beta isoform X1 [K03157]
* GDF3 (102982830): growth/differentiation factor 3 [K22672]
* RELT (102982876): tumor necrosis factor receptor superfamily member 19L isoform X1 [K05156]
* CCL21 (102982921): C-C motif chemokine 21 [K16062]
* IL27 (102983052): interleukin-27 subunit alpha [K22629]
* TNF (102983069): tumor necrosis factor [K03156]
* TNFRSF1B (102983071): tumor necrosis factor receptor superfamily member 1B isoform X1 [K05141]
* 102983189: uncharacterized protein LOC102983189 [K16598]
* CXCL17 (102983204): C-X-C motif chemokine 17 [K22627]
* IL5 (102983351): interleukin-5 [K05428]
* IL11RA (102983483): interleukin-11 receptor subunit alpha isoform X1 [K05056]
* MSTN (102983602): growth/differentiation factor 8 [K05497]
* BMPR1B (102983663): bone morphogenetic protein receptor type-1B isoform X2 [K13578; EC 2.7.11.30]
* LTA (102983830): lymphotoxin-alpha [K05468]
* IL4 (102983897): interleukin-4 [K05430]
* 102984380: C-C chemokine receptor type 2 [K04177]
* CXCR5 (102984448): C-X-C chemokine receptor type 5 [K04190]
* NGFR (102984762): tumor necrosis factor receptor superfamily member 16 [K02583]
* TNFRSF19 (102984800): tumor necrosis factor receptor superfamily member 19 [K05155]
* IL15RA (102984980): interleukin-15 receptor subunit alpha [K05074]
* IL21R (102985030): interleukin-21 receptor [K05075]
* FAS (102985097): tumor necrosis factor receptor superfamily member 6 isoform X1 [K04390]
* BMP3 (102985338): bone morphogenetic protein 3 [K05496]
* CX3CR1 (102985552): LOW QUALITY PROTEIN: CX3C chemokine receptor 1 [K04192]
* 102985929: lymphotactin-like [K05507]
* NODAL (102986029): nodal homolog [K04666]
* IL34 (102986040): interleukin-34 isoform X1 [K22633]
* 102986197: lymphotactin-like [K05507]
* CNTFR (102986211): ciliary neurotrophic factor receptor subunit alpha [K05059]
* IFNK (102986378): interferon kappa [K05441]
* GDF9 (102986525): growth/differentiation factor 9 isoform X1 [K22673]
* BMP10 (102986636): bone morphogenetic protein 10 [K22670]
* CRLF2 (102986740): cytokine receptor-like factor 2 [K05078]
* ACKR4 (102986774): atypical chemokine receptor 4 [K04186]
* CCL24 (102986990): LOW QUALITY PROTEIN: C-C motif chemokine 24 [K21097]
* CSF2RA (102987016): granulocyte-macrophage colony-stimulating factor receptor subunit alpha [K05066]
* LIFR (102987260): leukemia inhibitory factor receptor [K05058]
* IL3RA (102987302): interleukin-3 receptor subunit alpha [K04737]
* BMPR1A (102987412): bone morphogenetic protein receptor type-1A [K04673; EC 2.7.11.30]
* CNTF (102987429): ciliary neurotrophic factor [K05420]
* TNFRSF11B (102987438): tumor necrosis factor receptor superfamily member 11B [K05148]
* CSF3 (102988264): granulocyte colony-stimulating factor [K05423]
* BMP6 (102988298): bone morphogenetic protein 6 [K16620]
* TNFSF13 (102988377): tumor necrosis factor ligand superfamily member 13 isoform X2 [K05475]
* GDF7 (102988416): growth/differentiation factor 7 [K20013]
* TNFRSF11A (102988430): tumor necrosis factor receptor superfamily member 11A [K05147]
* 102988439: interferon lambda 2/3 [K22669]
* CXCL14 (102988466): C-X-C motif chemokine 14 [K10033]
* TNFRSF4 (102988623): tumor necrosis factor receptor superfamily member 4 [K05142]
* TNFSF15 (102988651): tumor necrosis factor ligand superfamily member 15 [K05478]
* NGF (102988669): beta-nerve growth factor isoform X2 [K02582]
* TNFSF8 (102988934): tumor necrosis factor ligand superfamily member 8 [K05471]
* 102988948: interferon omega [K05440]
* IL9 (102989038): interleukin-9 [K05432]
* ACKR3 (102989117): atypical chemokine receptor 3 [K04304]
* 102989225: tumor necrosis factor ligand superfamily member 12 [K05474]
* IL33 (102989473): interleukin-33 [K12967]
* IFNAR2 (102989482): interferon alpha/beta receptor 2 isoform X1 [K05131]
* CCL20 (102989522): C-C motif chemokine 20 isoform X1 [K14625]
* 102989537: C-C motif chemokine 8 [K16596]
* IL13 (102989542): interleukin-13 [K05435]
* CXCR4 (102989559): C-X-C chemokine receptor type 4 [K04189]
* 102989891: interferon omega [K05440]
* IL17RA (102990044): interleukin-17 receptor A [K05164]
* 102990067: C-C motif chemokine 2 [K14624]
* CXCL12 (102990097): stromal cell-derived factor 1 [K10031]
* IFNB1 (102990155): interferon beta [K05415]
* TNFSF18 (102990229): LOW QUALITY PROTEIN: tumor necrosis factor ligand superfamily member 18 [K05479]
* IL10RB (102990305): interleukin-10 receptor subunit beta isoform X1 [K05135]
* EDA (102990319): ectodysplasin-A isoform X1 [K05480]
* IL21 (102990393): interleukin-21 [K05434]
* 102990481: leptin [K05424]
* 102990617: C-C motif chemokine 23 [K05511]
* IL2 (102990654): interleukin-2 [K05429]
* IL5RA (102990857): interleukin-5 receptor subunit alpha [K05067]
* 102990890: C-C motif chemokine 14 [K21092]
* CXCR6 (102990962): C-X-C chemokine receptor type 6 [K04191]
* TNFRSF21 (102990991): tumor necrosis factor receptor superfamily member 21 isoform X1 [K05157]
* IFNAR1 (102991034): interferon alpha/beta receptor 1 [K05130]
* IL12RB1 (102991223): interleukin-12 receptor subunit beta-1 isoform X2 [K05063]
* 102991425: bone morphogenetic protein 8 [K16622]
* ACVR2B (102991507): activin receptor type-2B isoform X3 [K13596; EC 2.7.11.30]
* 102991572: interleukin 12 receptor beta-2 [K05064]
* ACVR1C (102991643): activin receptor type-1C isoform X2 [K13568; EC 2.7.11.30]
* CCL19 (102991717): C-C motif chemokine 19 [K05512]
* XCR1 (102991726): chemokine XC receptor 1 [K04193]
* CCL27 (102991987): LOW QUALITY PROTEIN: C-C motif chemokine 27 [K16598]
* IL23R (102992121): interleukin-23 receptor [K05065]
* CCR9 (102992256): C-C chemokine receptor type 9 [K04184]
* IL25 (102992337): LOW QUALITY PROTEIN: interleukin-25 [K05493]
* 102992377: cardiotrophin 2 [K24382]
* IL13RA1 (102992458): interleukin-13 receptor subunit alpha-1 [K05076]
* CX3CL1 (102992483): fractalkine isoform X2 [K05508]
* CCL1 (102992548): C-C motif chemokine 1 [K05514]
* LTBR (102992721): tumor necrosis factor receptor superfamily member 3 isoform X1 [K03159]
* CCR4 (102992737): C-C chemokine receptor type 4 [K04179]
* CCL25 (102992780): C-C motif chemokine 25 isoform X1 [K13072]
* IL7R (102992873): interleukin-7 receptor subunit alpha [K05072]
* TNFSF10 (102992913): tumor necrosis factor ligand superfamily member 10 isoform X1 [K04721]
* CCL22 (102992954): C-C motif chemokine 22 [K21095]
* TGFB2 (102993033): transforming growth factor beta-2 proprotein isoform X1 [K13376]
* MPL (102993158): thrombopoietin receptor [K05082]
* BMPR2 (102993283): bone morphogenetic protein receptor type-2 isoform X1 [K04671; EC 2.7.11.30]
* CXCL10 (102993287): C-X-C motif chemokine 10 [K12671]
* CXCL11 (102993567): C-X-C motif chemokine 11 isoform X2 [K12672]
* IL27RA (102993681): interleukin-27 receptor subunit alpha [K19598]
* IL1A (102993910): interleukin-1 alpha [K04383]
* TNFRSF17 (102994042): tumor necrosis factor receptor superfamily member 17 [K05153]
* IL1B (102994188): interleukin-1 beta [K04519]
* GDF15 (102994266): growth/differentiation factor 15 [K05504]
* IL1RAP (102994287): interleukin-1 receptor accessory protein isoform X2 [K04723]
* IL6R (102994451): interleukin-6 receptor subunit alpha [K05055]
* 102994902: interleukin 27 subunit beta [K24476]
* CCR10 (102994952): C-C chemokine receptor type 10 [K04185]
* TNFSF9 (102995272): tumor necrosis factor ligand superfamily member 9 [K05472]
* ACVRL1 (102995313): serine/threonine-protein kinase receptor R3 isoform X1 [K13594; EC 2.7.11.30]
* BMP7 (102995501): bone morphogenetic protein 7 isoform X2 [K16621]
* CXCR1 (102995584): C-X-C chemokine receptor type 1 [K04175]
* 102995650: interleukin 9 receptor [K05073]
* CD70 (102995814): LOW QUALITY PROTEIN: CD70 antigen [K05470]
* 102995856: LOW QUALITY PROTEIN: C-X-C chemokine receptor type 2 [K05050]
* CCR6 (102995909): C-C chemokine receptor type 6 [K04181]
* IL2RB (102995923): interleukin-2 receptor subunit beta [K05069]
* TGFBR2 (102995949): TGF-beta receptor type-2 isoform X1 [K04388; EC 2.7.11.30]
* TNFRSF8 (102996095): tumor necrosis factor receptor superfamily member 8 [K05145]
* 102996195: C-C motif chemokine 3 [K05408]
* CSF2RB (102996201): cytokine receptor common subunit beta [K04738]
* GHR (102996314): growth hormone receptor isoform X2 [K05080]
* LEPR (102996324): leptin receptor [K05062]
* 102996463: C-C motif chemokine 4 [K12964]
* AMHR2 (102996539): anti-Muellerian hormone type-2 receptor isoform X6 [K04672; EC 2.7.11.30]
* AMH (102996644): muellerian-inhibiting factor [K04665]
* EDAR (102996703): tumor necrosis factor receptor superfamily member EDAR [K05162]
* TNFRSF12A (102996782): tumor necrosis factor receptor superfamily member 12A [K05149]
* 102996862: macrophage colony-stimulating factor 1 receptor [K05090; EC 2.7.10.1]
* BMP15 (102996969): bone morphogenetic protein 15 [K05498]
* IFNGR2 (102997040): interferon gamma receptor 2 isoform X2 [K05133]
* 112062060: C-X-C motif chemokine 1/2/3 [K05505]
* INHBB (112062510): inhibin beta B chain [K22687]
* CTF1 (112064825): cardiotrophin-1 isoform X3 [K05422]
* CCR5 (112064940): C-C chemokine receptor type 5 [K04180]
* IL17C (112065207): interleukin-17C isoform X1 [K05491]
* 112065317: bone morphogenetic protein 8 [K16622]
* CCL26 (112065321): LOW QUALITY PROTEIN: C-C motif chemokine 26 [K21096]
* IL17D (112065399): interleukin-17D [K05492]
* 112065745: interferon omega [K05440]
* 112065747: interferon alpha [K05414]
* TNFRSF13C (112065887): tumor necrosis factor receptor superfamily member 13C [K05151]
* 112065964: C-X-C motif chemokine 16 [K10035]
* 112065981: C-C motif chemokine 3 [K05408]
* TNFRSF6B (112066196): tumor necrosis factor receptor superfamily member 6B [K05143]
* 112066353: leptin [K05424]
* 114486512: activin receptor type-1B-like [K13567; EC 2.7.11.30]
* TNFSF12 (114487561): tumor necrosis factor ligand superfamily member 12 [K05474]
* 129391332: eotaxin-like [K16597]
